DUMP biosynthesis in Oceanodroma tethys

Class: Pyrimidine metabolism. Proteins placed by automatic annotation (unreviewed entries).

Sub-pathway: dUMP from dCTP (dUTP route)
Step 2 of 2: dUTP diphosphatase (EC 3.6.1.23). Genes: Dut (HYDTET_R08625, A0A7K9M7X5)
  dUTP + H2O = dUMP + diphosphate + H(+) [RHEA:10248]
